Nucleotide metabolism > purines > GMP biosynthesis
Spirodela polyrhiza, MapMan bin assignment (MapMan store resource 545)

Identifier: 6.1.2
Parent bin: Nucleotide metabolism > purines
Child terms with annotated genes: Nucleotide metabolism > purines > GMP biosynthesis > AMP deaminase activities (3); Nucleotide metabolism > purines > GMP biosynthesis > IMP dehydrogenase (IMPDH) (1); Nucleotide metabolism > purines > GMP biosynthesis > GMP synthetase (GMPS) (1)

Nucleotide metabolism > purines > GMP biosynthesis > AMP deaminase activities (3):
spipo23g0036700 spipo1g0121000 spipo29g0017500

Nucleotide metabolism > purines > GMP biosynthesis > IMP dehydrogenase (IMPDH) (1):
- spipo11g0047500

Nucleotide metabolism > purines > GMP biosynthesis > GMP synthetase (GMPS) (1):
- spipo17g0042300
